MapMan bin: RNA biosynthesis > organelle machinery > RNA polymerase activities > plastid-encoded RNA polymerase (PEP) complex > core components
Species: Setaria italica
Database: MapMan bin assignment (PLAZA 5.0)
Identifier: 15.6.1.2.1
Parent bin: RNA biosynthesis > organelle machinery > RNA polymerase activities > plastid-encoded RNA polymerase (PEP) complex
Child terms with annotated genes: RNA biosynthesis > organelle machinery > RNA polymerase activities > plastid-encoded RNA polymerase (PEP) complex > core components > core component RpoA (2); RNA biosynthesis > organelle machinery > RNA polymerase activities > plastid-encoded RNA polymerase (PEP) complex > core components > core component RpoC1 (1)

RNA biosynthesis > organelle machinery > RNA polymerase activities > plastid-encoded RNA polymerase (PEP) complex > core components > core component RpoA (2):
Seita.4G161400 Seita.J010800

RNA biosynthesis > organelle machinery > RNA polymerase activities > plastid-encoded RNA polymerase (PEP) complex > core components > core component RpoC1 (1):
- Seita.J010400
